Matk
Organism: Rattus norvegicus (translated from human by orthology)
Evidence: text mining, prediction, high-throughput screens or automatic expansion of pathway diagrams; not curated as such by hand
Identifier: A0A8I6GLP3

Text-mined or predicted regulation:
1. Mapk8 acts on Matk [NetworKIN; PMID 17570479]
2. A6HC66 induces transcription of Matk [ExTRI; PMID 18172309]
3. Transcription factors without a cited paper, each regulates transcription of Matk: A0A8I5ZMQ8, Egr1, Fos, Spi1 [PAZAR, DoRothEA confidence D]; Adnp, Fli1, Zbtb7a [ReMap, DoRothEA confidence D]